MapMan bin: RNA biosynthesis > organelle machinery > RNA polymerase activities > plastid-encoded RNA polymerase (PEP) complex > core components > core component RpoC2
Species: Vaccinium macrocarpon
Database: MapMan bin assignment (PLAZA 5.0)
Identifier: 15.6.1.2.1.4
Parent bin: RNA biosynthesis > organelle machinery > RNA polymerase activities > plastid-encoded RNA polymerase (PEP) complex > core components

Genes assigned to this bin (1):
- vmacro22403
